Histidine metabolism in Methylophaga lonarensis MPL
Subsystem of EMBL GEMs Methylophaga lonarensis MPL, a genome-scale metabolic model of Methylophaga lonarensis MPL. It holds 10 reactions and 13 genes.
The model file names no subsystems; reactions are grouped by the subsystem or pathway that their identifiers have in BiGG, VMH, KEGG or MetaCyc, so a group may be only a fragment of its pathway.

1. Phosphoribosylpyrophosphate synthetase, EC 2.7.6.1
   ATP + Alpha-D-Ribose 5-phosphate ⇌ AMP + H+ + 5-Phospho-alpha-D-ribose 1-diphosphate  (cytosol)
   Genes: WP_040577146.1

2. ATP phosphoribosyltransferase, EC 2.4.2.17
   ATP + 5-Phospho-alpha-D-ribose 1-diphosphate → Diphosphate + 1-(5-Phosphoribosyl)-ATP  (cytosol)
   Genes: WP_009726305.1

3. Phosphoribosyl-ATP pyrophosphatase, EC 3.6.1.31
   H2O + 1-(5-Phosphoribosyl)-ATP → H+ + Diphosphate + 1-(5-Phosphoribosyl)-AMP  (cytosol)
   Genes: WP_009727524.1

4. Phosphoribosyl-AMP cyclohydrolase, EC 3.5.4.19
   H2O + 1-(5-Phosphoribosyl)-AMP → 1-(5-Phosphoribosyl)-5-[(5-phosphoribosylamino)methylideneamino]imidazole-4-carboxamide  (cytosol)
   Genes: WP_009727533.1 or WP_009727600.1

5. 1-(5-phosphoribosyl)-5-[(5-phosphoribosylamino)methylideneamino)imidazole-4-carboxamide isomerase, EC 5.3.1.16
   1-(5-Phosphoribosyl)-5-[(5-phosphoribosylamino)methylideneamino]imidazole-4-carboxamide ⇌ 5-[(5-phospho-1-deoxyribulos-1-ylamino)methylideneamino]-1-(5-phosphoribosyl)imidazole-4-carboxamide  (cytosol)
   Genes: WP_009725473.1 or WP_009727541.1

6. Imidazole-glycerol-3-phosphate synthase, EC 4.1.3.-
   L-Glutamine + 5-[(5-phospho-1-deoxyribulos-1-ylamino)methylideneamino]-1-(5-phosphoribosyl)imidazole-4-carboxamide → 5-Amino-1-(5-Phospho-D-ribosyl)imidazole-4-carboxamide + D-erythro-1-(Imidazol-4-yl)glycerol 3-phosphate + L-Glutamate + H+  (cytosol)
   Genes: WP_009727526.1 and WP_009727542.1

7. Imidazoleglycerol-phosphate dehydratase, EC 4.2.1.19
   D-erythro-1-(Imidazol-4-yl)glycerol 3-phosphate → H2O + 3-(Imidazol-4-yl)-2-oxopropyl phosphate  (cytosol)
   Genes: WP_009725671.1

8. Histidinol-phosphate transaminase, EC 2.6.1.9
   L-Glutamate + 3-(Imidazol-4-yl)-2-oxopropyl phosphate → 2-Oxoglutarate + L-Histidinol phosphate  (cytosol)
   Genes: WP_009726306.1

9. Histidinol-phosphatase, EC 3.1.3.15
   H2O + L-Histidinol phosphate → L-Histidinol + Phosphate  (cytosol)
   Genes: WP_009725835.1 or WP_009726820.1

10. Histidinol dehydrogenase, EC 1.1.1.23
   H2O + L-Histidinol + 2 NAD+ → 3 H+ + L-Histidine + 2 NADH  (cytosol)

Genes: WP_009726305.1, WP_009725835.1, WP_009726820.1, WP_009726306.1, WP_009727526.1, WP_009727542.1, WP_009725671.1, WP_009727533.1, WP_009727600.1, WP_009727524.1, WP_009725473.1, WP_009727541.1, WP_040577146.1